Pyridoxal 5'-phosphate salvage pathway

Organism: Nicotiana attenuata
Source: Plant Reactome R-NAT-1119534; GO: pyridoxal 5'-phosphate salvage (GO:0009443)

Inferred computationally, by protein orthology, from the curated rice pathway; names of forms and residue numbers follow that pathway's proteins.

Part of: Cofactor biosyntheses

Steps (the source gives no order):

Reaction 1: pyridoxal 5'-phosphate synthase
Reaction: PDXP + O2 → H2O2 + PXLP
Takes place in: cytosol
Catalyst: pyridoxal 5'-phosphate synthase, pyridoxamine phosphate oxidase activity (EC 1.4.3.5)
Where:
  PDXP = pyridoxine 5'-phosphate
  PXLP = pyridoxal 5'-phosphate(2-)
  pyridoxal 5'-phosphate synthase = any of LOC109209270, Homologues of pyridoxamine 5'-phosphate oxidase family protein (LOC_OS02G05500.1), Homologues of pyridoxamine 5'-phosphate oxidase family protein (LOC_OS10G23120.1)
  Homologues of pyridoxamine 5'-phosphate oxidase family protein (LOC_OS02G05500.1) = any of LOC109216349, LOC109227356
  Homologues of pyridoxamine 5'-phosphate oxidase family protein (LOC_OS10G23120.1) = any of PPOX1_1, PPOX1_0

Reaction 2: Pyridoxamine-phosphate oxidase
Reaction: PXAP + H2O + O2 → H2O2 + NH3 + PXLP
Takes place in: cytosol
Catalyst: pyridoxal 5'-phosphate synthase, pyridoxamine phosphate oxidase activity (EC 1.4.3.5)
Where:
  PXAP = pyridoxamine 5'-phosphate

Members (5): LOC109209270, LOC109216349, LOC109227356, PPOX1_0, PPOX1_1